Organism: Janthinobacterium violaceinigrum. Proteins placed by automatic annotation (unreviewed entries).

Sub-pathway: CoA from (R)-pantothenate
Step 1 of 5: pantothenate kinase (EC 2.7.1.33). Genes: coaX (GCN75_19555, A0A6I1I3W8)
  (R)-pantothenate + ATP = (R)-4'-phosphopantothenate + ADP + H(+) [RHEA:16373]
Step 3 of 5: phosphopantothenoylcysteine decarboxylase (EC 4.1.1.36); phosphopantothenate--cysteine ligase (CTP) (EC 6.3.2.5). Genes: coaBC (GCN75_26520, A0A6I1HUM3)
  N-[(R)-4-phosphopantothenoyl]-L-cysteine + H(+) = (R)-4'-phosphopantetheine + CO2 [RHEA:16793]
  (R)-4'-phosphopantothenate + L-cysteine + CTP = N-[(R)-4-phosphopantothenoyl]-L-cysteine + CMP + diphosphate + H(+) [RHEA:19397]
Step 4 of 5: pantetheine-phosphate adenylyltransferase (EC 2.7.7.3). Genes: coaD (GCN75_19055, A0A6I1HZW9), coaD (GCN75_21205, A0A6I1IF37)
  (R)-4'-phosphopantetheine + ATP + H(+) = 3'-dephospho-CoA + diphosphate [RHEA:19801]
Step 5 of 5: dephospho-CoA kinase (EC 2.7.1.24). Genes: coaE (GCN75_18615, A0A6I1I8E5)
  3'-dephospho-CoA + ATP = ADP + CoA + H(+) [RHEA:18245]

Pathway: coenzyme A biosynthesis (cofactor biosynthesis) in Janthinobacterium violaceinigrum.
